CTP biosynthesis via de novo pathway in Sphingomonas panacis

Class: Pyrimidine metabolism. Proteins placed by automatic annotation (unreviewed entries).

Sub-pathway: UDP from UMP (UMPK route)
Step 1 of 1: UMP kinase (EC 2.7.4.22). Genes: pyrH (AWL63_15245, A0A1B3ZHD4)
  UMP + ATP = UDP + ADP [RHEA:24400]

Sub-pathway: CTP from UDP
Step 2 of 2: CTP synthase (glutamine hydrolyzing) (EC 6.3.4.2). Genes: pyrG (AWL63_13800, A0A1B3ZBR7)
  UTP + L-glutamine + ATP + H2O = CTP + L-glutamate + ADP + phosphate + 2 H(+) [RHEA:26426]
  L-glutamine + H2O = L-glutamate + NH4(+) [RHEA:15889]
  UTP + NH4(+) + ATP = CTP + ADP + phosphate + 2 H(+) [RHEA:16597]
